Carbon fixation pathways in prokaryotes - Lacticaseibacillus chiayiensis
KEGG pathway lchi00720
Organism: Lacticaseibacillus chiayiensis (Prokaryotes > Bacteria > Bacilli > Lacticaseibacillus)
Genes are placed on KEGG's reference pathway by orthology. The organism may not use every step.
Class: Metabolism > Energy metabolism

Carbon fixation is an important pathway for autotrophs living in various environments. Plants and cyanobacteria fix CO2 as organic compounds using solar energy mainly by the reductive pentose phosphate cycle (also called Calvin cycle, Calvin-Benson cycle, or Calvin-Benson-Bassham cycle). There are, at least, five additional carbon fixation pathways known to exist in autotrophic bacteria and archaea, which differ in reducing compounds, energy source, and oxygen sensitivity of enzymes. (i) The reductive citric acid cycle (Arnon-Buchanan cycle) is found in microaerophiles and anaerobes, such as green sulfur bacteria. In one complete turn of this cycle, four molecules of CO2 are fixed by the enzymes that are sensitive to oxygen, resulting in the production of one molecule of oxaloacetate, which is itself an intermediate of the cycle. (ii) The reductive acetyl-CoA pathway (Wood-Ljungdahl pathway) is found in strictly anaerobic bacteria and archaea (Proteobacteria, Planctomycetes, Spirochaetes, and Euryarchaeota), some of which are methane-forming. A bifunctional enzyme, carbon monoxide dehydrogenase/acetyl-CoA synthase, catalyzes the reactions from CO2 to CO and from CO2 to a methyl group, and then to generate acetyl-CoA. (iii) The 3-hydroxypropionate bicycle is found in some green non-sulphur bacteria of the family Chloroflexaceae. In one complete turn of this bicycle, three molecules of bicarbonate are converted into one molecule of pyruvate. In addition, this bicycle provides the secondary benefit of useful intermediates for biosynthesis: acetyl-CoA, glyoxylate, and succinyl-CoA. (iv) The hydroxypropionate-hydroxybutyrate cycle is found in aerobic Crenarchaeota, Acidianus, Metallosphaera, and Sulfolobales. Some of the intermediates and the carboxylation reactions are the same as in the 3-hydroxypropionate bicycle. One complete turn of this cycle generates two molecules of acetyl-CoA, one of which is reutilized in the the cycle and the other is removed for cell material biosynthesis. (v) The dicarboxylate-hydroxybutyrate cycle was named after its intermediates: succinate (a kind of dicarboxylate) and hydroxybutyrate. This cycle has been found only in Ignicoccus hospitals, a strictly anaerobic hyperthermophilic archaea. Recent genome study suggests that this cycle may exist in Desulfurococcales (to which Ignicoccus belongs) and Thermoproteales (a taxon close to the origin of archaea). The first half of the cycle, from acetyl-CoA to succinate-CoA, corresponds to the reductive citric acid cycle and the latter half of the cycle, from succinate-CoA to two molecules of acetyl-CoA, corresponds to the hydroxypropionate-hydroxybutyrate cycle.

Phosphate acetyltransferase-acetate kinase pathway, acetyl-CoA => acetate (module M00579, complete in this genome)
(1) Acetyl-CoA <=> Acetyl phosphate. Acetyl-CoA + Orthophosphate <=> CoA + Acetyl phosphate (R00230, EC 2.3.1.8). Catalysed by phosphate acetyltransferase: pta (KG086_04145).
(2) Acetyl phosphate <=> Acetate. ATP + Acetate <=> ADP + Acetyl phosphate (R00315, EC 2.7.2.1). Catalysed by acetate kinase: KG086_00725, KG086_09580.

Further reactions
* Acetyl-CoA => Malonyl-CoA. ATP + Acetyl-CoA + HCO3- <=> ADP + Orthophosphate + Malonyl-CoA (R00742, EC 6.4.1.2). Catalysed by acetyl-CoA carboxylase, biotin carboxylase subunit: KG086_09290; acetyl-CoA carboxylase carboxyl transferase subunit alpha: KG086_09280; acetyl-CoA carboxylase carboxyl transferase subunit beta: KG086_09285; acetyl-CoA carboxylase biotin carboxyl carrier protein: accB (KG086_09300).
* Fumarate <=> (S)-Malate. (S)-Malate <=> Fumarate + H2O (R01082, EC 4.2.1.2). Catalysed by fumarate hydratase, class II: KG086_10610.
* Acetoacetyl-CoA => Acetyl-CoA. 2 Acetyl-CoA <=> CoA + Acetoacetyl-CoA (R00238, EC 2.3.1.9). Catalysed by acetyl-CoA C-acetyltransferase: KG086_07890.
* Pyruvate => Phosphoenolpyruvate. ATP + Pyruvate + Orthophosphate <=> AMP + Phosphoenolpyruvate + Diphosphate (R00206, EC 2.7.9.1). Catalysed by pyruvate, orthophosphate dikinase: ppdK (KG086_10345).
* Pyruvate => Oxaloacetate. ATP + Pyruvate + HCO3- <=> ADP + Orthophosphate + Oxaloacetate (R00344, EC 6.4.1.1). Catalysed by pyruvate carboxylase: KG086_05720.
* Formate + Tetrahydrofolate => 10-Formyltetrahydrofolate. Tetrahydrofolate + Formate + ATP <=> ADP + Orthophosphate + 10-Formyltetrahydrofolate (R00943, EC 6.3.4.3). Catalysed by formate--tetrahydrofolate ligase: KG086_06370.
* 10-Formyltetrahydrofolate => 5,10-Methenyltetrahydrofolate. 5,10-Methenyltetrahydrofolate + H2O <=> 10-Formyltetrahydrofolate + H+ (R01655, EC 3.5.4.9). Catalysed by methylenetetrahydrofolate dehydrogenase (NADP+) / methenyltetrahydrofolate cyclohydrolase: folD (KG086_07200).
* 5,10-Methenyltetrahydrofolate => 5,10-Methylenetetrahydrofolate. 5,10-Methylenetetrahydrofolate + NADP+ <=> 5,10-Methenyltetrahydrofolate + NADPH (R01220, EC 1.5.1.5). Catalysed by methylenetetrahydrofolate dehydrogenase (NADP+) / methenyltetrahydrofolate cyclohydrolase: folD.
* 5,10-Methylenetetrahydrofolate => 5-Methyltetrahydrofolate. 5-Methyltetrahydrofolate + NAD+ <=> 5,10-Methylenetetrahydrofolate + NADH + H+ (R07168, EC 1.5.1.54). Catalysed by methylenetetrahydrofolate reductase (NADH): metF (KG086_02320).

Modules complete in this genome
* Phosphate acetyltransferase-acetate kinase pathway, acetyl-CoA => acetate (M00579)
